Organism: Ktedonospora formicarum. Proteins placed by automatic annotation (unreviewed entries).

Sub-pathway: dimethylallyl diphosphate from (2E)-4-hydroxy-3-methylbutenyl diphosphate
Step 1 of 1: 4-hydroxy-3-methylbut-2-enyl diphosphate reductase (EC 1.17.7.4). Genes: ispH (KSX_21120, A0A8J3HUE7)
  dimethylallyl diphosphate + 2 oxidized [2Fe-2S]-[ferredoxin] + H2O = (2E)-4-hydroxy-3-methylbut-2-enyl diphosphate + 2 reduced [2Fe-2S]-[ferredoxin] + 2 H(+) [RHEA:24825]
  isopentenyl diphosphate + 2 oxidized [2Fe-2S]-[ferredoxin] + H2O = (2E)-4-hydroxy-3-methylbut-2-enyl diphosphate + 2 reduced [2Fe-2S]-[ferredoxin] + 2 H(+) [RHEA:24488]

Pathway: dimethylallyl diphosphate biosynthesis (isoprenoid biosynthesis) in Ktedonospora formicarum.
